One subsystem of AGORA2 Rhodococcus equi 103S, a genome-scale metabolic model of Rhodococcus equi 103S, version 2.01: 12 reactions and 20 genes.

1. 1,4-beta-D-Glucan glucohydrolase, EC 3.2.1.21
   cellobiose + H2O → 2 D-glucose  (cytosol)
   Genes: (REQ_RS10125 or WP_041674444.1 or WP_041674670.1 or REQ_RS05110) or WP_049799644.1
   MetaNetX MNXR6106

2. beta-glucosidase (methyl-alpha-D-glucoside), EC 3.2.1.21
   H2O + alpha-Methyl-D-glucoside ⇌ D-glucose + methanol  (cytosol)
   Genes: REQ_RS05110 or WP_041674670.1 or WP_041674444.1 or REQ_RS10125
   MetaNetX MNXR94312

3. beta-glucosidase, EC 3.2.1.21
   H2O + beta-Methylglucoside ⇌ D-glucose + methanol  (cytosol)
   Genes: REQ_RS05110 or WP_041674670.1 or WP_041674444.1 or REQ_RS10125
   MetaNetX MNXR94313

4. Maltose phosphorylase, EC 2.4.1.8
   Maltose + phosphate ⇌ beta D-Glucose 1-phosphate + D-glucose  (cytosol)
   Genes: REQ_RS10730 and REQ_RS10730
   MetaNetX MNXR93724

5. alpha,alpha-Trehalose:orthophosphate beta-D-glucosyltransferase, EC 2.4.1.64
   phosphate + Trehalose ⇌ beta D-Glucose 1-phosphate + D-glucose  (cytosol)
   Genes: REQ_RS10730 and REQ_RS10730
   MetaNetX MNXR93767

6. Sucrose:sucrose 1F-beta-D-fructosyltransferase
   2 Sucrose ⇌ 1F-beta-D-Fructosylsucrose + D-glucose  (cytosol)
   Genes: WP_041674130.1 or REQ_RS08730

7. glycogen phosphorylase
   Glycogen + phosphate → D-Glucose 1-phosphate  (cytosol)
   Genes: REQ_RS08690 or WP_013415644.1
   MetaNetX MNXR93939

8. 3 phospho D glyceroyl phosphate alpha D glucose 1 phosphate 6 phosphotransferase
   3-Phospho-D-glyceroyl phosphate + D-Glucose 1-phosphate ⇌ 3-Phospho-D-glycerate + Alpha-D-Glucose 1,6-bisphosphate  (cytosol)
   Genes: REQ_RS15465 or WP_005519004.1
   MetaNetX MNXR33785

9. alpha,alpha-trehalose-phosphate synthase (UDP-forming), EC 2.4.1.15
   D-Glucose 6-phosphate + UDPglucose → H+ + alpha,alpha-Trehalose 6-phosphate + UDP  (cytosol)
   Genes: REQ_RS03680 or REQ_RS04635
   MetaNetX MNXR69996

10. trehalose-phosphatase, EC 3.1.3.12
   H2O + alpha,alpha-Trehalose 6-phosphate → phosphate + Trehalose  (cytosol)
   Genes: REQ_RS12270 or REQ_RS03165 or REQ_RS11735
   MetaNetX MNXR5121

11. maltose trehalose isomerase, EC 5.4.99.16
   Trehalose ⇌ Maltose  (cytosol)
   Genes: WP_013415980.1
   MetaNetX MNXR3648

12. Alpha-Glucosidase, EC 3.2.1.20
   H2O + Maltose → 2 D-glucose  (cytosol)
   Genes: REQ_RS14795 or WP_013416522.1
   KEGG R00028; MetaNetX MNXR101350

Subsystem: Starch and sucrose metabolism